Pathway: Sulfur relay system - Halarcobacter anaerophilus
KEGG pathway aana04122
Organism: Halarcobacter anaerophilus (Prokaryotes > Bacteria > Campylobacterota > Halarcobacter)
Genes are placed on KEGG's reference pathway by orthology. The organism may not use every step.
Class: Genetic Information Processing > Folding, sorting and degradation

## Interactions and regulation (reference wiring, genes placed by orthology)
  Key: -> activation, -| inhibition, => induced expression, =| repressed expression, --- binding, -+- dissociation, ..> indirect effect, -/- lost interaction, ... state change.
  iscS -> AANAER_0005 [TST]
  moaD --- thiF/AANAER_2369 [moeZR]
  moaD -> moaE
  iscS -> thiF/AANAER_2369 [moeZR]

## Genes
  iscS (AANAER_0833): cysteine desulfurase [K04487; EC 2.8.1.7]
  AANAER_0005: 3-mercaptopyruvate sulfurtransferase [K01011; EC 2.8.1.1, 2.8.1.2]
  mnmA (AANAER_0662): tRNA U34 2-thiouridylase [K00566; EC 2.8.1.13]
  moaE (AANAER_2508): molybdopterin synthase, large subunit [K03635; EC 2.8.1.12]
  moaA1 (AANAER_0531): molybdenum cofactor biosynthesis protein [K03639; EC 4.1.99.22]
  moaA2 (AANAER_2163): molybdenum cofactor biosynthesis protein [K03639; EC 4.1.99.22]
  moaD (AANAER_2509): molybdopterin synthase, small subunit [K03636]
  thiF (AANAER_1224): ThiS adenylyltransferase [K21029; EC 2.7.7.80]
  AANAER_2369: FeThRed_B, RHOD domain-containing protein [K21147; EC 2.7.7.80, 2.7.7.-, 2.8.1.11, 2.8.1.-]
  moaC (AANAER_2889): molybdenum cofactor biosynthesis protein [K03637; EC 4.6.1.17]
